Glycosphingolipid biosynthesis - ganglio series - Haliaeetus albicilla (white-tailed eagle)
KEGG pathway hald00604
Organism: Haliaeetus albicilla (white-tailed eagle) (Eukaryotes > Animals > Birds > Accipitriformes)
Genes are placed on KEGG's reference pathway by orthology. The organism may not use every step.
Class: Metabolism > Glycan biosynthesis and metabolism

Glycosphingolipid biosynthesis, ganglio series, LacCer => GT3 (module M00069, complete in this genome)
1) Lactosylceramide => GM3. CMP-N-acetylneuraminate + Lactosylceramide <=> CMP + GM3 (R05937, EC 2.4.3.9). Catalysed by lactosylceramide alpha-2,3-sialyltransferase (sialyltransferase 9): ST3GAL5 (104319112).
2) GM3 => GD3. Reaction R05940. No gene is listed for this step.
3) GD3 => GT3. CMP-N-acetylneuraminate + GD3 <=> CMP + GT3 (R05947, EC 2.4.3.8). Catalysed by alpha-N-acetyl-neuraminate alpha-2,8-sialyltransferase (sialyltransferase 8E): ST8SIA5 (104321336).

Further reactions
  Asialo-GM1 => GM1b. CMP-N-acetylneuraminate + Asialo-GM1 <=> CMP + GM1b (R05957, EC 2.4.3.2). Catalysed by beta-galactoside alpha-2,3-sialyltransferase (sialyltransferase 4A): ST3GAL1 (104319137).
  GM1b => GD1c. CMP-N-acetylneuraminate + GM1b <=> CMP + GD1c (R05958). Catalysed by alpha-N-acetyl-neuraminate alpha-2,8-sialyltransferase (sialyltransferase 8E): ST8SIA5.
  GM1b => GD1a. CMP-N-acetylneuraminate + GM1b <=> CMP + GD1a (R05959, EC 2.4.3.7). Catalysed by N-acetylgalactosaminide alpha-2,6-sialyltransferase (sialyltransferase 7C): ST6GALNAC3 (104325354); N-acetylgalactosaminide alpha-2,6-sialyltransferase (sialyltransferase 7E): ST6GALNAC5 (104315747).
  GM1 => GD1a. CMP-N-acetylneuraminate + GM1 <=> CMP + GD1a (R05942, EC 2.4.3.2). Catalysed by beta-galactoside alpha-2,3-sialyltransferase (sialyltransferase 4A): ST3GAL1.
  GD1a => GT1a. CMP-N-acetylneuraminate + GD1a <=> CMP + GT1a (R05943, EC 2.4.3.-). Catalysed by alpha-N-acetyl-neuraminate alpha-2,8-sialyltransferase (sialyltransferase 8E): ST8SIA5.
  GM1 => GM2. GM1 + H2O <=> GM2 + D-Galactose (R06010, EC 3.2.1.23). Catalysed by beta-galactosidase: GLB1 (104325732).
  GM2 => GM3. GM2 + H2O <=> GM3 + N-Acetyl-D-galactosamine (R06004, EC 3.2.1.52). Catalysed by hexosaminidase: HEXB (104321413), HEXA (104311103).
  GD1b => GT1b. CMP-N-acetylneuraminate + GD1b <=> CMP + GT1b (R05949, EC 2.4.3.2). Catalysed by beta-galactoside alpha-2,3-sialyltransferase (sialyltransferase 4A): ST3GAL1.
  GT1b => GQ1b. CMP-N-acetylneuraminate + GT1b <=> CMP + GQ1b (R05950, EC 2.4.99.-). Catalysed by alpha-N-acetyl-neuraminate alpha-2,8-sialyltransferase (sialyltransferase 8E): ST8SIA5.

Other genes on the map
  SLC33A1 (104319571): acetyl-coenzyme A transporter 1 [K03372; EC 2.3.1.-]

Modules complete in this genome
  Glycosphingolipid biosynthesis, ganglio series, LacCer => GT3 (M00069)
